Folate biosynthesis - Coffea arabica (coffee)
KEGG pathway carb00790
Organism: Coffea arabica (coffee) (Eukaryotes > Plants > Eudicots > Madder family)
Genes are placed on KEGG's reference pathway by orthology. The organism may not use every step.
Only part of this genome's gene assignments is listed here.
Class: Metabolism > Metabolism of cofactors and vitamins

Reactions
- GTP => Formamidopyrimidine nucleoside triphosphate. GTP + H2O <=> Formamidopyrimidine nucleoside triphosphate (R00428, EC 3.5.4.16). Catalysed by GTP cyclohydrolase IA: 140037088.
- Formamidopyrimidine nucleoside triphosphate => 2,5-Diaminopyrimidine nucleoside triphosphate. Formamidopyrimidine nucleoside triphosphate + H2O <=> 2,5-Diaminopyrimidine nucleoside triphosphate + Formate (R05046, EC 3.5.4.16). Catalysed by GTP cyclohydrolase IA: 140037088.
- 2,5-Diaminopyrimidine nucleoside triphosphate <=> 2,5-Diamino-6-(5'-triphosphoryl-3',4'-trihydroxy-2'-oxopentyl)-amino-4-oxopyrimidine (R05048, EC 3.5.4.16). Catalysed by GTP cyclohydrolase IA: 140037088.
- 2,5-Diamino-6-(5'-triphosphoryl-3',4'-trihydroxy-2'-oxopentyl)-amino-4-oxopyrimidine => 7,8-Dihydroneopterin 3'-triphosphate. 7,8-Dihydroneopterin 3'-triphosphate + H2O <=> 2,5-Diamino-6-(5'-triphosphoryl-3',4'-trihydroxy-2'-oxopentyl)-amino-4-oxopyrimidine (R04639, EC 3.5.4.16). Catalysed by GTP cyclohydrolase IA: 140037088.
- GTP => 2,5-Diamino-6-(5-phospho-D-ribosylamino)pyrimidin-4(3H)-one. GTP + 4 H2O <=> Formate + 2,5-Diamino-6-(5-phospho-D-ribosylamino)pyrimidin-4(3H)-one + 2 Orthophosphate (R00425, EC 3.5.4.25). Catalysed by 3,4-dihydroxy 2-butanone 4-phosphate synthase / GTP cyclohydrolase II: 113726614, 113731635.
- Precursor Z => Molybdopterin. Precursor Z + 2 Thiocarboxy-[sulfur-carrier protein] <=> Molybdopterin + 2 Sulfur-carrier protein (R09395, EC 2.8.1.12). Catalysed by molybdopterin synthase catalytic subunit: 113703842.
- 6-Pyruvoyltetrahydropterin => 6-Lactoyl-5,6,7,8-tetrahydropterin. 6-Lactoyl-5,6,7,8-tetrahydropterin + NADP+ <=> 6-Pyruvoyltetrahydropterin + NADPH + H+ (R04285, EC 1.1.1.184). Catalysed by carbonyl reductase 1: 113741315.
- Sepiapterin => 7,8-Dihydrobiopterin. 7,8-Dihydrobiopterin + NADP+ <=> Sepiapterin + NADPH + H+ (R02975, EC 1.1.1.184). Catalysed by carbonyl reductase 1: 113741315.
- Molybdoenzyme molybdenum cofactor => Thio-molybdenum cofactor. Molybdoenzyme molybdenum cofactor + L-Cysteine + Reduced acceptor + H+ <=> Thio-molybdenum cofactor + L-Alanine + H2O + Acceptor (R11583, EC 2.8.1.9). Catalysed by molybdenum cofactor sulfurtransferase: 113688089, 113690407, 140007397.
- 4-Amino-4-deoxychorismate => 4-Aminobenzoate. 4-Amino-4-deoxychorismate <=> 4-Aminobenzoate + Pyruvate (R05553, EC 4.1.3.38). Catalysed by 4-amino-4-deoxychorismate lyase: 140006725.
